Organism: Utricularia gibba
Source: MapMan bin assignment (PLAZA 5.0)

CHD1-type factor (1):
unitig_699.g19140

CHD3-type factor (1):
unitig_748.g8075

MapMan bin: Chromatin organisation > nucleosome remodeling > CHD chromatin remodeling activities
Identifier: 12.4.7
Parent bin: Chromatin organisation > nucleosome remodeling
Child terms with annotated genes: Chromatin organisation > nucleosome remodeling > CHD chromatin remodeling activities > CHD1-type chromatin remodeling factor (CHR5) (1); Chromatin organisation > nucleosome remodeling > CHD chromatin remodeling activities > CHD3-type chromatin remodeling factor (PKL/PKR) (1)
